1307443.5 (emmamglass/PATHGENN): Amino sugar and nucleotide sugar metabolism
Organism: Fusobacterium hwasookii ChDC F206
17 reactions and 16 genes.
The model file names no subsystems; reactions are grouped by the subsystem or pathway that their identifiers have in BiGG, VMH, KEGG or MetaCyc, so a group may be only a fragment of its pathway.
The model names genes by KEGG entries, such as fhw:RN87_06810. These are probably homologs, not this organism's own genes.

1. Protein-N(pai)-phosphohistidine:sugar N(pai)-phosphotransferase (rxn15746_c), EC 2.7.1.69
   N-Acetylmuramate + Protein N-pros-phosphohistidine <=> 2-acetamido-3-O-[(1R)-1-carboxylatoethyl]-2-deoxy-6-O-phosphonato-beta-D-glucopyranose + Protein histidine  (cytosol)
   Genes: fhw:RN87_06810

2. Protein-N(pai)-phosphohistidine:sugar N(pai)-phosphotransferase (rxn15535_c), EC 2.7.1.69
   N-Acetyl-beta-D-glucosamine + Protein N-pros-phosphohistidine <=> N-Acetyl-D-glucosamine 6-phosphate + Protein histidine  (cytosol)
   Genes: fhw:RN87_04095

3. N-Acetyl-D-glucosamine 6-phosphate 2-epimerase (rxn01506_c), EC 5.1.3.9
   N-Acetyl-D-glucosamine 6-phosphate <=> N-Acetylmannosamine 6-phosphate  (cytosol)
   Genes: fhw:RN87_04325

4. N-Acetyl-D-glucosamine-6-phosphate amidohydrolase (rxn01484_c), EC 3.5.1.25
   H2O + N-Acetyl-D-glucosamine 6-phosphate <=> Acetate + D-Glucosamine phosphate  (cytosol)
   Genes: fhw:RN87_08855

5. D-Glucosamine-6-Phosphate Aminohydrolase (Ketol Isomerizing) (rxn15061_c), EC 3.5.99.6
   D-Glucosamine phosphate + H2O <=> NH3 + 6-O-phosphonato-beta-D-fructofuranose  (cytosol)
   Genes: fhw:RN87_08805

6. Glucosamine-Phosphate N-Acetyltransferase (rxn33205_c), EC 2.3.1.4
   Acetyl-CoA + D-Glucosamine phosphate => CoA + H+ + N-Acetyl-D-glucosamine 6-phosphate  (cytosol)
   Genes: nue:C5F50_04145

7. Phosphoglucosamine Mutase (rxn32450_c), EC 5.4.2.10
   D-Glucosamine phosphate <=> D-Glucosamine1-phosphate  (cytosol)
   Genes: fhw:RN87_09910

8. Glucosamine-1-Phosphate N-Acetyltransferase (rxn30020_c), EC 2.3.1.157
   D-Glucosamine1-phosphate + Acetyl-CoA => CoA + H+ + N-Acetyl-D-glucosamine1-phosphate  (cytosol)
   Genes: fhw:RN87_01445

9. Udp-N-Acetylglucosamine Diphosphorylase (rxn30068_c), EC 2.7.7.23
   N-Acetyl-D-glucosamine1-phosphate + UTP <=> PPi + UDP-N-acetylglucosamine  (cytosol)
   Genes: fhw:RN87_01445

10. Udp-N-Acetylglucosamine Hydro-Lyase (Inverting; Udp-2-Acetamido-2,6-Dideoxy-Beta-L-Arabino-Hexos-4-Ulose-Forming) (rxn16543_c), EC 4.2.1.115
   UDP-N-acetylglucosamine => UDP-2-acetamido-2,6-dideoxy-beta-L-arabino-4-hexulose + H2O  (cytosol)
   Genes: gah:GAH_01467 or fpei:C4N17_00390

11. Phosphoenolpyruvate:Udp-N-Acetyl-D-Glucosamine 1-Carboxyvinyl-Transferase (rxn00461_c), EC 2.5.1.7
   UDP-N-acetylglucosamine + Phosphoenolpyruvate => UDP-N-acetylglucosamine enolpyruvate + Phosphate  (cytosol)
   Genes: fhw:RN87_04155

12. UDP-N-acetylmuramate:NADP+ oxidoreductase (rxn02285_c), EC 1.1.1.158, 1.3.1.98
   NADP + UDP-MurNAc <=> NADPH + H+ + UDP-N-acetylglucosamine enolpyruvate  (cytosol)
   Genes: fhw:RN87_04510

13. UDP-N-acetylmuramate:NADP+ oxidoreductase (rxn02284_c), EC 1.1.1.158, 1.3.1.98
   UDP-MurNAc + NAD <=> NADH + H+ + UDP-N-acetylglucosamine enolpyruvate  (cytosol)
   Genes: fhw:RN87_04510

14. UDP-N-acetyl-D-glucosamine 2-epimerase (rxn00297_c), EC 5.1.3.14
   UDP-N-acetylglucosamine <=> UDP-N-acetyl-D-mannosamine  (cytosol)
   Genes: pin:Ping_0791

15. UDP-2,4-bis(acetamido)-2,4,6-trideoxy-beta-L-altropyranose hydrolase (rxn16675_c), EC 3.6.1.57
   UDP-2,4-bis(acetamido)-2,4,6-trideoxy-beta-L-altropyranose + H2O <=> 2,4-Bis(acetamido)-2,4,6-trideoxy-beta-L-altropyranose + UDP  (cytosol)
   Genes: jeo:JMA_28180

16. N-Acetylneuraminate pyruvate-lyase (N-acetyl-D-mannosamine-forming) (rxn15267_c), EC 4.1.3.3
   5-acetamido-3,5-dideoxy-D-glycero-beta-D-galacto-non-2-ulopyranosonate <=> N-Acetyl-D-mannosamine + Pyruvate  (cytosol)
   Genes: fhw:RN87_04330

17. rxn07474 (rxn07474_c), EC 2.6.1.87, 2.6.1.92
   UDP-L-Ara4O + L-Glutamate <=> UDP-L-Ara4N + 2-Oxoglutarate  (cytosol)
   Genes: ded:DHBDCA_p2675